EMBL GEMs Deinococcus peraridilitoris DSM 19664: Cysteine Metabolism
Organism: Deinococcus peraridilitoris DSM 19664
13 reactions and 13 genes.
The model file names no subsystems; reactions are grouped by the subsystem or pathway that their identifiers have in BiGG, VMH, KEGG or MetaCyc, so a group may be only a fragment of its pathway.

1. Alanyl aminopeptidase (cys-gly) (AMPTASECG), EC 3.4.13.18
   Cys-Gly + H2O -> L-Cysteine + Glycine  (cytosol)
   Genes: WP_015236678.1 or WP_015236986.1

2. Cysteine synthase  Thiosulfate (AHSERL4), EC 2.5.1.47, 2.5.1.49, 4.2.99.8
   O-Acetyl-L-serine + Reduced thioredoxin + Thiosulfate <-> Acetate + L-Cysteine + H+ + Sulfite + Oxidized thioredoxin  (cytosol)
   Genes: WP_015237013.1

3. Cysteine Desulfhydrase (CYSDS), EC 4.4.1.8
   L-Cysteine + H2O -> Hydrogen sulfide + Ammonium + Pyruvate  (cytosol)
   Genes: WP_015234908.1

4. Cysteine synthase (CYSS), EC 2.5.1.65
   O-Acetyl-L-serine + Hydrogen sulfide -> Acetate + L-Cysteine + H+  (cytosol)
   Genes: WP_015237013.1 or WP_015237453.1

5. Cysteine desulfurase (CYSDSF)
   L-Cysteine -> L-Alanine + Sulfur  (cytosol)
   Genes: WP_015236678.1

6. Cysteine synthase (CYSS_2), EC 2.5.1.47, 2.5.1.65
   O-Acetyl-L-serine + Hydrogen sulfide -> Acetate + L-Cysteine  (cytosol)
   Genes: WP_015237013.1

7. Sulfate adenyltransferase (SADT2), EC 2.7.7.4
   ATP + GTP + H2O + Sulfate -> Adenosine 5'-phosphosulfate + GDP + Phosphate + Diphosphate  (cytosol)
   Genes: WP_015234848.1

8. Adenylyl-sulfate kinase (ADSK), EC 2.7.1.25
   Adenosine 5'-phosphosulfate + ATP -> ADP + H+ + 3'-Phosphoadenylyl sulfate  (cytosol)
   Genes: WP_015231431.1 or WP_015237332.1

9. Phosphoadenylyl-sulfate reductase (thioredoxin) (PAPSR), EC 1.8.4.8
   3'-Phosphoadenylyl sulfate + Reduced thioredoxin -> 2 H+ + Adenosine 3',5'-bisphosphate + Sulfite + Oxidized thioredoxin  (cytosol)
   Genes: WP_015236816.1 or WP_015237331.1

10. 3',5'-bisphosphate nucleotidase (BPNT), EC 3.1.3.7
   H2O + Adenosine 3',5'-bisphosphate -> AMP + Phosphate  (cytosol)
   Genes: WP_015235185.1 or WP_015237282.1

11. Phosphoadenylyl-sulfate reductase (glutaredoxin) (PAPSR2), EC 1.8.4.8
   Glutaredoxin (reduced) + 3'-Phosphoadenylyl sulfate -> Glutaredoxin (oxidized) + 2 H+ + Adenosine 3',5'-bisphosphate + Sulfite  (cytosol)
   Genes: WP_015234585.1

12. Serine O-acetyltransferase (SERAT), EC 2.3.1.30
   Acetyl-CoA + L-Serine <-> O-Acetyl-L-serine + CoA  (cytosol)

13. O-acetyl-L-serine sulfhydrylase (SLCYSS), EC 2.5.1.47
   O-Acetyl-L-serine + Thiosulfate -> Acetate + S-Sulfo-L-cysteine  (cytosol)
   Genes: WP_015237013.1